Ethanolamine degradation in Nocardia nova

Class: Amine and polyamine degradation. Proteins placed by automatic annotation (unreviewed entries).

Member: ethanolamine ammonia-lyase (EC 4.3.1.7). Genes: eutB (C5F51_16625, A0A2S6A5P0), eutC (C5F51_16620, A0A2S6A5T0)
  ethanolamine = acetaldehyde + NH4(+) [RHEA:15313]
